# Biosynthesis of unsaturated fatty acids - Bordetella parapertussis 12822
KEGG pathway bpa01040
Organism: Bordetella parapertussis 12822 (Prokaryotes > Bacteria > Betaproteobacteria > Bordetella)
Genes are placed on KEGG's reference pathway by orthology. The organism may not use every step.
Class: Metabolism > Lipid metabolism

[Reactions]
  Palmitoyl-CoA => Hexadecanoic acid. Palmitoyl-CoA + H2O <=> CoA + Hexadecanoic acid (R01274, EC 3.1.2.2, 3.1.2.-). Catalysed by acyl-CoA thioesterase I: tesA (BPP3043); acyl-CoA thioesterase: BPP3733.
  Stearoyl-CoA => Oleoyl-CoA. Stearoyl-CoA + 2 Ferrocytochrome b5 + Oxygen + 2 H+ <=> Oleoyl-CoA + 2 Ferricytochrome b5 + 2 H2O (R02222, EC 1.14.19.1). Catalysed by stearoyl-CoA desaturase (Delta-9 desaturase): BPP1989.
  Palmitoyl-CoA => Palmitoleoyl-CoA. Palmitoyl-CoA + 2 Ferrocytochrome b5 + Oxygen + 2 H+ <=> Palmitoleoyl-CoA + 2 Ferricytochrome b5 + 2 H2O (R12173, EC 1.14.19.1). Catalysed by stearoyl-CoA desaturase (Delta-9 desaturase): BPP1989.
